Carbohydrate-active enzymes of one genome, by CAZy family (locus or protein name [GenBank protein]).
Glycoside Hydrolases (GH) in 35 proteins; GlycosylTransferases (GT) in 27 proteins; Carbohydrate Esterases (CE) in 1 proteins; Carbohydrate-Binding Modules (CBM) in 5 proteins

GH1
  LAC30SC_03650 [ADZ06899.1]
  LAC30SC_04380 [ADZ07036.1]
  LAC30SC_04440 [ADZ07046.1]
  LAC30SC_01080 [ADZ06408.1]
  LAC30SC_04460 [ADZ07050.1]
GH2
  LAC30SC_08105 [ADZ07722.1]
GH3
  LAC30SC_03880 [ADZ06945.1]
  LAC30SC_02040 [ADZ06593.1]
GH4
  LAC30SC_09135 [ADZ07926.1]
GH8
  LAC30SC_00490 [ADZ06292.1]
GH13
  LAC30SC_03425 [ADZ06857.1]
  LAC30SC_08020 [ADZ07705.1]
  LAC30SC_10180 [ADZ08129.1]
  LAC30SC_01225 [ADZ06437.1]
  LAC30SC_05095 (short fragment) [ADZ07170.1]
GH25
  LAC30SC_03090 [ADZ06790.1]
  LAC30SC_10355 [ADZ08164.1]
  LAC30SC_07495 [ADZ07611.1]
  LAC30SC_06090 [ADZ07348.1]
  LAC30SC_06450 [ADZ07414.1]
GH31
  LAC30SC_00660 [ADZ06326.1]
  LAC30SC_09870 [ADZ08073.1]
GH32
  LAC30SC_01985 [ADZ06582.1]
  LAC30SC_09185 [ADZ07936.1]
  LAC30SC_09190 [ADZ07937.1]
GH36
  LAC30SC_08025 [ADZ07706.1]
GH42
  LAC30SC_08090 [ADZ07719.1]
GH65
  LAC30SC_10170 [ADZ08127.1]
GH73
  LAC30SC_00850 [ADZ06362.1]
  LAC30SC_02750 [ADZ06724.1]
GH170
  LAC30SC_10280 [ADZ08149.1]
GHnc
  LAC30SC_06485 [ADZ07421.1]
GT1
  LAC30SC_09370 + LAC30SC_09365 [ADZ07972.1]
GT2
  LAC30SC_02520 [ADZ06682.1]
  LAC30SC_00485 [ADZ06291.1]
  LAC30SC_00585 [ADZ06311.1]
  LAC30SC_09345 [ADZ07968.1]
  LAC30SC_09790 [ADZ08057.1]
  LAC30SC_09350 [ADZ07969.1]
GT4
  LAC30SC_02290 [ADZ06640.1]
  LAC30SC_05115 [ADZ07174.1]
  LAC30SC_02710 [ADZ06716.1]
  LAC30SC_02295 [ADZ06641.1]
  LAC30SC_09355 [ADZ07970.1]
  LAC30SC_09360 [ADZ07971.1]
GT5
  LAC30SC_03415 (GlgA) [ADZ06855.1]
GT8
  LAC30SC_00300 [ADZ06254.1]
  LAC30SC_00305 [ADZ06255.1]
  LAC30SC_00295 [ADZ06253.1]
GT14
  LAC30SC_09410 [ADZ07981.1]
GT26
  LAC30SC_02705 [ADZ06715.1]
GT28
  LAC30SC_04035 (MurG) [ADZ06974.1]
GT32
  LAC30SC_02740 [ADZ06722.1]
GT35
  LAC30SC_03420 [ADZ06856.1]
GT51
  LAC30SC_08590 [ADZ07819.1]
  LAC30SC_06180 [ADZ07366.1]
GT119
  LAC30SC_04180 [ADZ07001.1]
  LAC30SC_03875 [ADZ06944.1]
GT125
  LAC30SC_09335 [ADZ07966.1]
CE9
  LAC30SC_00665 [ADZ06327.1]
CBM34+GH13
  LAC30SC_10175 [ADZ08128.1]
CBM41+CBM48+GH13
  LAC30SC_02485 [ADZ06675.1]
CBM48+GH13
  LAC30SC_03400 [ADZ06852.1]
CBM50
  LAC30SC_04850 [ADZ07121.1]

This is Lactobacillus acidophilus 30SC.